A KEGG organism pathway
Organism: Cronobacter turicensis (Prokaryotes > Bacteria > Enterobacteria > Cronobacter)
Genes are placed on KEGG's reference pathway by orthology. The organism may not use every step.

Genes
  holE (CTU_25250): DNA polymerase III subunit theta [K02345; EC 2.7.7.7]
  dnaQ (CTU_08390): DNA polymerase III subunit epsilon [K02342; EC 2.7.7.7]
  dnaE (CTU_08120): DNA polymerase III subunit alpha [K02337; EC 2.7.7.7]
  dnaX (CTU_10770): DNA polymerase III subunit tau [K02343; EC 2.7.7.7]
  holB (CTU_16780): DNA polymerase III subunit delta' [K02341; EC 2.7.7.7]
  holA (CTU_12730): DNA polymerase III subunit delta [K02340; EC 2.7.7.7]
  holD (CTU_05860): DNA polymerase III subunit psi [K02344; EC 2.7.7.7]
  holC (CTU_05020): DNA polymerase III subunit chi [K02339; EC 2.7.7.7]
  dnaN (CTU_00390): DNA polymerase III subunit beta [K02338; EC 2.7.7.7]
  12 (CTU_11450): Replicative DNA helicase [K02314; EC 5.6.2.3]
  dnaB (CTU_37630): Replicative DNA helicase [K02314; EC 5.6.2.3]
  dnaG (CTU_35310): DNA primase [K02316; EC 2.7.7.101]
  ssb (CTU_37510): Single-stranded DNA-binding protein [K03111]
  rnhA (CTU_08380): Ribonuclease H [K03469; EC 3.1.26.4]
  rnhB (CTU_08110): Ribonuclease HII [K03470; EC 3.1.26.4]
  polA (CTU_41910): DNA polymerase I [K02335; EC 2.7.7.7]
  ligA (CTU_30080): DNA ligase [K01972; EC 6.5.1.2]
  ligB (CTU_41510): DNA ligase B [K01972; EC 6.5.1.2]

This pathway is DNA replication - Cronobacter turicensis.
KEGG pathway ctu03030
Class: Genetic Information Processing > Replication and repair

A complex network of interacting proteins and enzymes is required for DNA replication. Generally, DNA replication follows a multistep enzymatic pathway. At the DNA replication fork, a DNA helicase (DnaB or MCM complex) precedes the DNA synthetic machinery and unwinds the duplex parental DNA in cooperation with the SSB or RPA. On the leading strand, replication occurs continuously in a 5 to 3 direction, whereas on the lagging strand, DNA replication occurs discontinuously by synthesis and joining of short Okazaki fragments. In prokaryotes, the leading strand replication apparatus consists of a DNA polymerase (pol III core), a sliding clamp (beta), and a clamp loader (gamma delta complex). The DNA primase (DnaG) is needed to form RNA primers. Normally, during replication of the lagging-strand DNA template, an RNA primer is removed either by an RNase H or by the 5 to 3 exonuclease activity of DNA pol I, and the DNA ligase joins the Okazaki fragments. In eukaryotes, three DNA polymerases (alpha, delta, and epsilon) have been identified. DNA primase forms a permanent complex with DNA polymerase alpha. PCNA and RFC function as a clamp and a clamp loader. FEN 1 and RNase H1 remove the RNA from the Okazaki fragments and DNA ligase I joins the DNA.
